Apoptosis - fly - Zeus faber (John dory)
KEGG pathway zfa04214
Organism: Zeus faber (John dory) (Eukaryotes > Animals > Fishes > Zeiformes)
The steps and any description are KEGG's general ones. This genome's genes are matched to them by orthology.
Only part of this genome's gene assignments is listed here.
Class: Cellular Processes > Cell growth and death

Interactions and regulation (reference wiring, genes placed by orthology)
- atr activates tp63.
- map2k7 activates mapk9 group (mapk9, mapk8a, mapk10, mapk8b) by phosphorylation.

Genes
- apaf1 (307246490): apoptotic protease-activating factor [K02084]
- egfra (307238154): epidermal growth factor receptor [K04361; EC 2.7.10.1]
- mapk1 (307232466): mitogen-activated protein kinase 1/3 [K04371; EC 2.7.11.24]
- mapk3 (307237250): mitogen-activated protein kinase 1/3 [K04371; EC 2.7.11.24]
- map2k7 (307228768): mitogen-activated protein kinase kinase 7 [K04431; EC 2.7.12.2]
- mapk9 (307236288): mitogen-activated protein kinase 8/9/10 (c-Jun N-terminal kinase) [K04440; EC 2.7.11.24]
- mapk8a (307242648): mitogen-activated protein kinase 8/9/10 (c-Jun N-terminal kinase) [K04440; EC 2.7.11.24]
- mapk10 (307242851): mitogen-activated protein kinase 8/9/10 (c-Jun N-terminal kinase) [K04440; EC 2.7.11.24]
- mapk8b (307245725): mitogen-activated protein kinase 8/9/10 (c-Jun N-terminal kinase) [K04440; EC 2.7.11.24]
- aifm1 (307240084): apoptosis-inducing factor 1 [K04727; EC 1.-.-.-]
- atr (307239403): serine/threonine-protein kinase ATR [K06640; EC 2.7.11.1]
- eif2ak3 (307239453): eukaryotic translation initiation factor 2-alpha kinase 3 [K08860; EC 2.7.11.1]
- tp63 (307236982): tumor protein p63 [K10149]
- birc6 (307241919): baculoviral IAP repeat-containing protein 6 (apollon) [K10586; EC 2.3.2.23]
